Organism: Cyanidioschyzon merolae
Source: MapMan bin assignment (Mercator4 X4, Ensembl Plants 39)

Genes assigned to this bin (1):
- CYME_CMC114C (26S proteasome ATP-dependent regulatory subunit)

MapMan bin: Protein degradation > 26S proteasome > regulatory particle > ATPase subunits > RPT6 regulatory component
Identifier: 19.2.2.1.6
Parent bin: Protein degradation > 26S proteasome > regulatory particle > ATPase subunits
